Streptomycin biosynthesis in Populus trichocarpa
Subsystem of Path2Models BMID000000140833, a genome-scale metabolic model of Populus trichocarpa. It holds 4 reactions and 15 genes.
The model assigns no subsystems; reactions are grouped by the KEGG pathway of their KEGG reaction, so a group may be only a fragment of its pathway. Arrows are two-way because the pipeline did not curate directions.

1. 1D-myo-inositol-3-phosphate lyase (isomerizing) (MNXR60386_i), EC 5.5.1.4
   beta-D-glucose 6-phosphate(2-) <=> 1D-myo-inositol 3-phosphate(2-)  (intracellular)
   Genes: POPTR_831371 or POPTR_832275
   KEGG R07324

2. 1D-myo-Inositol 3-phosphate phosphohydrolase (MNXR3546_i), EC 3.1.3.25
   H2O + 1D-myo-inositol 3-phosphate(2-) <=> myo-inositol + phosphate  (intracellular)
   Genes: POPTR_586756 or POPTR_716898 or POPTR_808295
   KEGG R01187

3. ATP:D-glucose 6-phosphotransferase (MNXR2720_i), EC 2.7.1.1, 2.7.1.2
   H(+) + beta-D-glucose 6-phosphate(2-) + ADP <=> ATP + D-glucopyranose  (intracellular)
   Genes: POPTR_764893 or POPTR_768035 or POPTR_797614 or POPTR_815248 or POPTR_818799 or POPTR_825877
   KEGG R00299

4. alpha-D-Glucose 1-phosphate 1,6-phosphomutase (MNXR53829_i), EC 5.4.2.2, 5.4.2.5
   beta-D-glucose 6-phosphate(2-) <=> alpha-D-glucose 1-phosphate(2-)  (intracellular)
   Genes: POPTR_570540 or POPTR_822067 or POPTR_824892 or POPTR_832763
   KEGG R08639